Carbohydrate-active enzymes of one genome, by CAZy family (locus or protein name [GenBank protein]).
Glycoside Hydrolases (GH) in 15 proteins; GlycosylTransferases (GT) in 57 proteins; Carbohydrate Esterases (CE) in 1 proteins

GH13 (3): MCM1_0563 (fragment) [AKJ37661.1]; MCM1_0690 (fragment) [AKJ37779.1]; MCM1_1975 [AKJ38997.1]
GH15 (2): MCM1_3258 [AKJ40245.1]; MCM1_1892 [AKJ38916.1]
GH16 (1): MCM1_1906 [AKJ38930.1]
GH18 (1): MCM1_2974 [AKJ39970.1]
GH57 (2): MCM1_3255 [AKJ40242.1]; MCM1_3256 [AKJ40243.1]
GH130 (3): MCM1_0960 [AKJ38023.1]; MCM1_0729 [AKJ37809.1]; MCM1_0667 [AKJ37756.1]
GH133 (3): MCM1_0730 [AKJ37810.1]; MCM1_2751 [AKJ39750.1]; MCM1_2499 [AKJ39514.1]
GT2 (18): MCM1_0992 [AKJ38055.1]; MCM1_3568 [AKJ40551.1]; MCM1_1905 [AKJ38929.1]; MCM1_1847 [AKJ38876.1]; MCM1_1889 [AKJ38913.1]; MCM1_3506 (fragment) [AKJ40489.1]; MCM1_2847 [AKJ39843.1]; MCM1_1884 [AKJ38908.1]; MCM1_1459 [AKJ38505.1]; MCM1_1854 [AKJ38881.1]; MCM1_1869 [AKJ38893.1]; MCM1_1848 [AKJ38877.1]; MCM1_3500 [AKJ40483.1]; MCM1_3312 [AKJ40299.1]; MCM1_3221 [AKJ40208.1]; MCM1_2832 (fragment) [AKJ39829.1]; MCM1_3556 [AKJ40539.1]; MCM1_3567 [AKJ40550.1]
GT2+GT2 (2): MCM1_2831 (fragment) [AKJ39828.1]; MCM1_1913 [AKJ38937.1]
GT3 (1): MCM1_1783 [AKJ38812.1]
GT4 (27): MCM1_0666 [AKJ37755.1]; MCM1_1451 [AKJ38497.1]; MCM1_3505 [AKJ40488.1]; MCM1_2345 [AKJ39362.1]; MCM1_2121 [AKJ39140.1]; MCM1_2844 [AKJ39840.1]; MCM1_2841 [AKJ39838.1]; MCM1_0668 [AKJ37757.1]; MCM1_1785 [AKJ38814.1]; MCM1_2123 [AKJ39142.1]; MCM1_2498 [AKJ39513.1]; MCM1_1844 [AKJ38873.1]; MCM1_1873 [AKJ38897.1]; MCM1_3570 [AKJ40553.1]; MCM1_1888 [AKJ38912.1]; MCM1_2346 [AKJ39363.1]; MCM1_2118 [AKJ39137.1]; MCM1_1845 [AKJ38874.1]; MCM1_1872 [AKJ38896.1]; MCM1_2849 [AKJ39845.1]; MCM1_2114 [AKJ39133.1]; MCM1_3417 [AKJ40400.1]; MCM1_1846 [AKJ38875.1]; MCM1_3571 [AKJ40554.1]; MCM1_2122 (fragment) [AKJ39141.1]; MCM1_2840 [AKJ39837.1]; MCM1_2119 [AKJ39138.1]
GT35 (2): MCM1_1450 (Glgp2) (fragment) [AKJ38496.1]; MCM1_0774 (Glgp1) [AKJ37852.1]
GT66 (4): MCM1_1843 [AKJ38872.1]; MCM1_1841 [AKJ38870.1]; MCM1_2113 [AKJ39132.1]; MCM1_1842 [AKJ38871.1]
GT136 (1): MCM1_0374 [AKJ37482.1]
GTnc (2): MCM1_1622 [AKJ38658.1]; MCM1_1104 [AKJ38162.1]
CE4 (1): MCM1_2030 [AKJ39051.1]

Name of this entry: Methanosarcina barkeri CM1.